Organism: Xenopus tropicalis

Inferred computationally, by protein orthology, from the curated human pathway; names of forms and residue numbers follow that pathway's proteins.

Steps (the source gives no order):

Step 1. ITPK1 converts Ins-1,3,4-P3 to Ins-1,3,4,5-P4
Inputs: ATP + I(1,3,4)P3
Outputs: ADP + I(1,3,4,5)P4
Compartment: cytosol
Catalysed by: ITPK1, inositol-1,3,4-trisphosphate 5-kinase activity (EC 2.7.1.159)
Where:
  I(1,3,4)P3 = 1D-myo-inositol 1,3,4-trisphosphate(6-)
  I(1,3,4,5)P4 = 1D-myo-inositol 1,3,4,5-tetrakisphosphate(8-)
PMID: 18272466, 11042108

Step 2. NFE2 binds the beta globin locus control region
Inputs: NF-E2 + Promotor region of beta-globin
Outputs: NF-E2:Promoter region of beta-globin
Compartment: nucleoplasm
Where:
  NF-E2 = complex of NFE2, Small Maf family members
  Small Maf family members = any of MAFF, MAFK
  NF-E2:Promoter region of beta-globin = complex of NF-E2, Promotor region of beta-globin
PMID: 8816476

Step 3. Mitofusins trans-interact linking mitochondria prior to fusion
Inputs: 2 Mitofusins
Outputs: Mitofusin complex
Compartment: mitochondrial outer membrane
Where:
  Mitofusins = any of MFN2, MFN1
  Mitofusin complex = complex of 2 Mitofusins
PMID: 19052620, 11950885, 17331506, 12527753, 15297672, 8204911, 15899901

Step 4. SH2B proteins bind JAK2
Inputs: p-Y813-JAK2 (jak2) + SH2B family
Outputs: SH2B family:p-Y813-JAK2
Compartment: cytosol
Where:
  p-Y813-JAK2 (jak2): with O4'-phospho-L-tyrosine at 813
  SH2B family = any of SH2B3, SH2B2
  SH2B family:p-Y813-JAK2 = complex of p-Y813-JAK2 (jak2), SH2B family
PMID: 19293402, 9831170, 15121872, 16914724, 18618018

Step 5. REST recruits the BHC complex
Inputs: REST:REST DNA binding sites + BHC complex
Outputs: BHC complex:REST:REST DNA binding sites
Compartment: nucleoplasm
Where:
  REST:REST DNA binding sites = complex of RCOR1, REST DNA binding sites
  BHC complex = complex of HMG20B, RCOR1, HDAC1:HDAC2, Ghost homologue of PHF21A, KDM1A
  HDAC1:HDAC2 = complex of HDAC2, HDAC1
  BHC complex:REST:REST DNA binding sites = complex of REST:REST DNA binding sites, BHC complex
PMID: 16150588, 12032298, 16079794

Step 6. ZFPM proteins bind GATA proteins
Inputs: GATA proteins + ZFPM1, ZFPM2
Outputs: ZFPM proteins:GATA proteins
Compartment: nucleoplasm
Where:
  GATA proteins = any of GATA1, GATA2, GATA3, GATA4, GATA5, GATA6
  ZFPM1, ZFPM2 = any of ZFPM1, ZFPM2
  ZFPM proteins:GATA proteins = complex of GATA proteins, ZFPM1, ZFPM2
PMID: 15659346, 9927674, 12700765, 9230307

Step 7. Adenylate Kinase 3 is a GTP-AMP phosphotransferase
Inputs: GTP + AMP
Outputs: ADP + GDP
Compartment: mitochondrial matrix
Catalysed by: AK3, nucleoside triphosphate adenylate kinase activity (EC 2.7.4.10)
PMID: 218813

Step 8. DOCKs bind to RhoGEFs
Inputs: CDC42 + DOCK-GEFs
Outputs: DOCK-GEFs:RAC1, CDC42
Compartment: cytosol
Where:
  DOCK-GEFs = any of DOCK1, DOCK11, DOCK8, DOCK2, DOCK3, DOCK4, DOCK5, DOCK7
  DOCK-GEFs:RAC1, CDC42 = complex of CDC42, DOCK-GEFs
PMID: 14638695, 12432077, 16025104, 15710388, 12134158, 17196961, 17765544, 15247287, 17027967

Step 9. Dual-specific AKAPs bind type I and II PKA regulatory subunits
Inputs: AKAP10 + PKA tetramer
Outputs: Dual-specific AKAPs:PKA tetramer
Compartment: cytosol
Where:
  PKA tetramer = complex of 2 PRKACA, 2 PKA regulatory subunit
  PKA regulatory subunit = any of prkar1a, prkar1b, PRKAR2A, prkar2b
  Dual-specific AKAPs:PKA tetramer = complex of AKAP10, PKA tetramer
PMID: 11788480, 9326583, 9065479, 15488188

Step 10. ITPK1 converts Ins-3,4,5,6-P4 to Ins-1,3,4,5,6-P5
Inputs: I(3,4,5,6)P4 + ATP
Outputs: I(1,3,4,5,6)P5 + ADP
Compartment: cytosol
Catalysed by: ITPK1, inositol-3,4,5,6-tetrakisphosphate 1-kinase activity (EC 2.7.1.134)
Where:
  I(3,4,5,6)P4 = 1D-myo-inositol 3,4,5,6-tetrakisphosphate(8-)
  I(1,3,4,5,6)P5 = myo-inositol 1,3,4,5,6-pentakisphosphate(10-)
PMID: 17616525, 8662638, 18272466

Step 11. ITPK1 converts Ins-1,3,4-P3 to Ins-1,3,4,6-P4
Inputs: ATP + I(1,3,4)P3
Outputs: ADP + I(1,3,4,6)P4
Compartment: cytosol
Catalysed by: ITPK1, inositol-1,3,4-trisphosphate 6-kinase activity (EC 2.7.1.159)
Where:
  I(1,3,4,6)P4 = myo-inositol 1,3,4,6-tetrakisphosphate(8-)
PMID: 18272466, 11042108

Step 12. EHD proteins interact with Rabenosyn-5
Inputs: C-terminal EH domain containing proteins + rbsn
Outputs: C-terminal EH domain containing proteins:Rabenosyn-5
Compartment: endosome membrane
Where:
  C-terminal EH domain containing proteins = any of EHD1, EHD2, EHD3
  C-terminal EH domain containing proteins:Rabenosyn-5 = complex of C-terminal EH domain containing proteins, rbsn
PMID: 15020713, 9303539, 16155252, 17233914

Step 13. MICAL1 produces NADP+, H2O2
Inputs: O2 + NADPH
Outputs: H2O2 + NADP+
Compartment: cytosol
Catalysed by: MICAL1:FAD, monooxygenase activity
Where:
  MICAL1:FAD = complex of Homologues of MICAL1, FAD(3-)
  Homologues of MICAL1 = any of limd2, lima1
PMID: 26845023, 22116028, 16275926, 17607945, 26935886, 21864500

Participating genes (sub-pathways included) (55): ak3, akap10, cdc42, cenpe, dock1, dock11, dock2, dock3, dock4, dock5, dock7, dock8, ehd1, ehd2, ehd3, gata1, gata2, gata3, gata4, gata5, gata6, hdac1, hdac2, hmg20b, itpk1, jak2, kdm1a, kif11, kif20a, kif22, kif23, kif26a, kif26b, kif4a, kif6, kif9, lima1, limd2, maff, mafk, mfn1, mfn2, nfe2, prkaca, prkar1a, prkar1b, prkar2a, prkar2b, racgap1, rbsn, rcor1, sh2b2, sh2b3, zfpm1, zfpm2

Name of the pathway: Factors involved in megakaryocyte development and platelet production
Reactome R-XTR-983231

Parent pathway: Hemostasis
Contains the pathways:
- Kinesins

PMID: 10613901, 16322778, 15354260, 15665109, 16856888, 16118320, 17934486, 17635743, 12871295, 14702636